Gut microbiome atlas model msp_0880: Reactions with no subsystem (part 1 of 3)
Organism: unclassified Muribaculaceae (metagenomic species pangenome msp_0880)
446 reactions.

- 2 Melitose <=> Sucrose + 1F-alpha-D-Galactosylraffinose in the cytosol. Raffinose:raffinose alpha-D-galactosyltransferase (EC 2.4.1.166), no gene assigned.
- Phosphate + PPi => H2O + Triphosphate in the cytosol. Triphosphate phosphohydrolase (EC 3.6.1.25, 3.6.1.1), no gene assigned.
- AMP + H+ + Triphosphate <=> ADP + PPi in the cytosol. adenylate kinase (Inorganic triphosphate) (EC 2.7.4.3), no gene assigned.
- H2O + Adenosine 3-5-bisphosphate => Phosphate + AMP + H+ in the cytosol. Adenosine 3',5'-bisphosphate 3'(2')-phosphohydrolase (EC 3.1.3.7), no gene assigned.
- ATP + D-Fructose => ADP + D-fructose-6-phosphate in the cytosol. ATP:D-fructose 6-phosphotransferase (EC 2.7.1.1, 2.7.1.4), no gene assigned.
- PPi + D-fructose-6-phosphate => Phosphate + H+ + D-fructose-1,6-bisphosphate in the cytosol. Pyrophosphate:D-fructose-6-phosphate 1-phosphotransferase (EC 2.7.1.90), no gene assigned.
- CTP + D-fructose-6-phosphate => CDP + D-fructose-1,6-bisphosphate in the cytosol. CTP:D-fructose-6-phosphate 1-phosphotransferase (EC 2.7.1.11), no gene assigned.
- UTP + D-fructose-6-phosphate => UDP + D-fructose-1,6-bisphosphate in the cytosol. UTP:D-fructose-6-phosphate 1-phosphotransferase (EC 2.7.1.11), no gene assigned.
- ITP + D-fructose-6-phosphate => IDP + D-fructose-1,6-bisphosphate in the cytosol. ITP:D-fructose-6-phosphate 1-phosphotransferase (EC 2.7.1.11), no gene assigned.
- AMP + ITP <=> ADP + IDP in the cytosol. adentylate kinase (ITP) (EC 2.7.4.3), no gene assigned.
- D-glucose-6-phosphate <=> D-fructose-6-phosphate in the cytosol. D-Glucose-6-phosphate ketol-isomerase (EC 5.3.1.9), no gene assigned.
- D-mannose-6-phosphate <=> D-fructose-6-phosphate in the cytosol. D-Mannose-6-phosphate ketol-isomerase (EC 5.3.1.8), no gene assigned.
- Inositol 1-phosphate <=> D-glucose-6-phosphate in the cytosol. 1L-myo-Inositol-1-phosphate lyase (isomerizing) (EC 5.5.1.4), no gene assigned.
- H2O + Glycerophosphodiester => Alcohol + Glycerol-3-phosphate in the cytosol. Glycerophosphodiester glycerophosphohydrolase (EC 3.1.4.46), no gene assigned.
- H2O + Alcohol + R-S-S-R => 2 RSH + ROOH in the cytosol. thiol-containing-reductant:hydroperoxide oxidoreductase (EC 1.11.1.15), no gene assigned.
- 2 RSH + ROOH <=> H2O + ROH + R-S-S-R in the cytosol. thiol-containing-reductant:hydroperoxide oxidoreductase (EC 1.11.1.15), no gene assigned.
- Glycerol-3-phosphate + 0.1 Palmitoyl-CoA + 0.03 strcoa + 0.03 Myristoyl-CoA + 0.07 fa11coa + 0.17 fa12coa + 0.01 fa1coa + 0.2 fa3coa + 0.34 fa4coa + 0.05 fa6coa <=> CoA + 0.01 1ag3p_BS in the cytosol. G3POA_BS (EC 2.3.1.15), no gene assigned.
- Glycerol-3-phosphate + 0.1 Palmitoyl-CoA + 0.03 strcoa + 0.03 Myristoyl-CoA + 0.07 Iso-C17:0 CoA + 0.17 Anteiso-C17:0 CoA + 0.01 Iso-C14:0 CoA + 0.2 Iso-C15:0 CoA + 0.34 Anteiso-C15:0 CoA + 0.05 Iso-C16:0 CoA <=> CoA + 0.01 1ag3p_BS in the cytosol. glycerol-3-phosphate O-acyltransferase (EC 2.3.1.15), no gene assigned.
- Glycerol-3-phosphate + Dodecanoyl-ACP => ACP + 1-dodecanoyl-sn-glycerol 3-phosphate in the cytosol. glycerol-3-phosphate acyltransferase (C12:0) (EC 2.3.1.15), no gene assigned.
- Tetradecenoyl-ACP + 1-tetradec-7-enoyl-sn-glycerol 3-phosphate <=> ACP + 1,2-ditetradec-7-enoyl-sn-glycerol 3-phosphate in the cytosol. 1-tetradec-7-enoyl-sn-glycerol 3-phosphate O-acyltransferase (n-C14:1) (EC 2.3.1.51), no gene assigned.
- Octadecenoyl-ACP + 1-octadec-11-enoyl-sn-glycerol 3-phosphate <=> ACP + 1,2-dioctadec-11-enoyl-sn-glycerol 3-phosphate in the cytosol. 1-octadec-7-enoyl-sn-glycerol 3-phosphate O-acyltransferase (n-C18:1) (EC 2.3.1.51), no gene assigned.
- Glycerol-3-phosphate + Tetradecenoyl-ACP <=> ACP + 1-tetradec-7-enoyl-sn-glycerol 3-phosphate in the cytosol. glycerol-3-phosphate acyltransferase (C14:1) (EC 2.3.1.15), no gene assigned.
- Glycerol-3-phosphate + Octadecenoyl-ACP <=> ACP + 1-octadec-11-enoyl-sn-glycerol 3-phosphate in the cytosol. glycerol-3-phosphate acyltransferase (C18:1) (EC 2.3.1.15), no gene assigned.
- CTP + 1,2-dioctadec-11-enoyl-sn-glycerol 3-phosphate <=> PPi + CDP-1,2-dioctadec-11-enoylglycerol in the cytosol. CDP-diacylglycerol synthetase (n-C18:1) (EC 2.7.7.41), no gene assigned.
- Glycerol-3-phosphate + CDP-1,2-dioctadec-11-enoylglycerol <=> CMP + Phosphatidylglycerophosphate dioctadec-11-enoyl in the cytosol. Phosphatidylglycerol synthase (n-C18:1) (EC 2.7.8.5), no gene assigned.
- H2O + Phosphatidylglycerophosphate dioctadec-11-enoyl => Phosphate + H+ + Phosphatidylglycerol dioctadec-11-enoyl in the cytosol. phosphatidylglycerol phosphate phosphatase (n-C18:1) (EC 3.1.3.27), no gene assigned.
- H2O + Phosphatidylglycerol dioctadec-11-enoyl => H+ + octadecenoate + 2-Acyl-sn-glycero-3-phosphoglycerol octadec-11-enoyl in the cytosol. Phospholipase A1 (phosphatidylglycerol, n-C18:1) (periplasm) (EC 3.1.1.32), no gene assigned.
- ATP + CoA + H+ + octadecenoate => PPi + AMP + Octadecenoyl-CoA in the cytosol. fatty-acid-CoA ligase (octadecenoate transport via vectoral Co-A coupling) (EC 6.2.1.3), no gene assigned.
- H2O + Phosphatidylglycerol dioctadec-11-enoyl => H+ + octadecenoate + 1-Acyl-sn-glycero-3-phosphoglycerol octadec-11-enoyl in the cytosol. Phospholipase A2 (phosphatidylglycerol, n-C18:1) (periplasm) (EC 3.1.1.4), no gene assigned.
- L-Serine + CDP-1,2-dioctadec-11-enoylglycerol => CMP + H+ + phosphatidylserine dioctadec-11-enoyl in the cytosol. Phosphatidylserine syntase (n-C18:1) (EC 2.7.8.8), no gene assigned.
- 2 H+ + phosphatidylserine dioctadec-11-enoyl <=> CO2 + phosphatidylethanolamine dioctadec-11-enoyl in the cytosol. Phosphatidylserine decarboxylase (n-C18:1) (EC 4.1.1.65), no gene assigned.
- H2O + phosphatidylethanolamine dioctadec-11-enoyl => H+ + octadecenoate + 2-Acyl-sn-glycero-3-phosphoethanolamine octadec-11-enoyl in the cytosol. Phospholipase A1 (phosphatidylethanolamine, n-C18:1) (periplasm) (EC 3.1.1.32), no gene assigned.
- H2O + phosphatidylethanolamine dioctadec-11-enoyl => H+ + L-2-Lysophosphatidylethanolamine + octadecenoate in the cytosol. Phospholipase A2 (phosphatidylethanolamine, n-C18:1) (periplasm) (EC 3.1.1.4), no gene assigned.
- H2O + phosphatidylethanolamine dioctadecanoyl <=> 3 H+ + ocdca + L-2-Lysophosphatidylethanolamine in the cytosol. Phospholipase A2 (phosphatidylethanolamine, n-C18:0) (periplasm) (EC 3.1.1.4), no gene assigned.
- ATP + CoA + H+ + ocdca => PPi + AMP + strcoa in the cytosol. fatty-acid-CoA ligase (octadecanoate transport via vectoral Co-A coupling) (EC 6.2.1.3), no gene assigned.
- strcoa + 1-octadecanoyl-sn-glycerol 3-phosphate => CoA + 1,2-dioctadecanoyl-sn-glycerol 3-phosphate in the cytosol. stearoyl-1-acylglycerol-3-phosphate O-acyltransferase (EC 2.3.1.51), no gene assigned.
- CTP + 1,2-dioctadecanoyl-sn-glycerol 3-phosphate <=> PPi + CDP-1,2-dioctadecanoylglycerol in the cytosol. CDP-diacylglycerol synthetase (n-C18:0) (EC 2.7.7.41), no gene assigned.
- Glycerol-3-phosphate + CDP-1,2-dioctadecanoylglycerol <=> CMP + Phosphatidylglycerophosphate dioctadecanoyl in the cytosol. Phosphatidylglycerol synthase (n-C18:0) (EC 2.7.8.5), no gene assigned.
- H2O + Phosphatidylglycerophosphate dioctadecanoyl => Phosphate + H+ + Phosphatidylglycerol dioctadecanoyl in the cytosol. phosphatidylglycerol phosphate phosphatase (n-C18:0) (EC 3.1.3.27), no gene assigned.
- H2O + Phosphatidylglycerol dioctadecanoyl => H+ + ocdca + 2-Acyl-sn-glycero-3-phosphoglycerol octadecanoyl in the cytosol. Phospholipase A1 (phosphatidylglycerol, n-C18:0) (periplasm) (EC 3.1.1.32), no gene assigned.
- H2O + Phosphatidylglycerol dioctadecanoyl => H+ + ocdca + 1-Acyl-sn-glycero-3-phosphoglycerol octadecanoyl in the cytosol. Phospholipase A2 (phosphatidylglycerol, n-C18:0) (periplasm) (EC 3.1.1.4), no gene assigned.
- L-Serine + CDP-1,2-dioctadecanoylglycerol => CMP + H+ + phosphatidylserine dioctadecanoyl in the cytosol. Phosphatidylserine syntase (n-C18:0) (EC 2.7.8.8), no gene assigned.
- 2 H+ + phosphatidylserine dioctadecanoyl <=> CO2 + phosphatidylethanolamine dioctadecanoyl in the cytosol. Phosphatidylserine decarboxylase (n-C18:0) (EC 4.1.1.65), no gene assigned.
- H2O + phosphatidylethanolamine dioctadecanoyl => H+ + ocdca + 2-Acyl-sn-glycero-3-phosphoethanolamine (n-C18:0) in the cytosol. Phospholipase A1 (phosphatidylethanolamine, n-C18:0) (periplasm) (EC 3.1.1.32), no gene assigned.
- H2O + 1,2-dioctadecanoyl-sn-glycerol 3-phosphate => H+ + ocdca + 2-octadecanoyl-sn-glycerol 3-phosphate in the cytosol. Phospholipase A1 (phosphatidate, n-C18:0) (periplasm) (EC 3.1.1.32), no gene assigned.
- H2O + 1,2-dioctadecanoyl-sn-glycerol 3-phosphate => H+ + ocdca + 1-octadecanoyl-sn-glycerol 3-phosphate in the cytosol. Phospholipase A2 (phosphatidate, n-C18:0) (periplasm) (EC 3.1.1.4), no gene assigned.
- Octadecanoyl-ACP + 1-octadecanoyl-sn-glycerol 3-phosphate => ACP + 1,2-dioctadecanoyl-sn-glycerol 3-phosphate in the cytosol. 1-octadecanoyl-sn-glycerol 3-phosphate O-acyltransferase (n-C18:0) (EC 2.3.1.51), no gene assigned.
- H2O + 1,2-dioctadec-11-enoyl-sn-glycerol 3-phosphate => H+ + octadecenoate + 2-octadec-11-enoyl-sn-glycerol 3-phosphate in the cytosol. Phospholipase A1 (phosphatidate, n-C18:1) (periplasm) (EC 3.1.1.32), no gene assigned.
- H2O + 1,2-dioctadec-11-enoyl-sn-glycerol 3-phosphate => H+ + octadecenoate + 1-octadec-11-enoyl-sn-glycerol 3-phosphate in the cytosol. Phospholipase A2 (phosphatidate, n-C18:1) (periplasm) (EC 3.1.1.4), no gene assigned.
- CTP + 1,2-ditetradec-7-enoyl-sn-glycerol 3-phosphate <=> PPi + CDP-1,2-ditetradec-7-enoylglycerol in the cytosol. CDP-diacylglycerol synthetase (n-C14:1) (EC 2.7.7.41), no gene assigned.
- Glycerol-3-phosphate + CDP-1,2-ditetradec-7-enoylglycerol <=> CMP + Phosphatidylglycerophosphate ditetradec-7-enoyl in the cytosol. Phosphatidylglycerol synthase (n-C14:1) (EC 2.7.8.5), no gene assigned.
- H2O + Phosphatidylglycerophosphate ditetradec-7-enoyl => Phosphate + H+ + Phosphatidylglycerol ditetradec-7-enoyl in the cytosol. phosphatidylglycerol phosphate phosphatase (n-C14:1) (EC 3.1.3.27), no gene assigned.
- H2O + Phosphatidylglycerol ditetradec-7-enoyl => H+ + tetradecenoate + 2-Acyl-sn-glycero-3-phosphoglycerol tetradec-7-enoyl in the cytosol. Phospholipase A1 (phosphatidylglycerol, n-C14:1) (periplasm) (EC 3.1.1.32), no gene assigned.
- ATP + CoA + H+ + tetradecenoate => PPi + AMP + Tetradecenoyl-CoA in the cytosol. fatty-acid-CoA ligase (tetradecenoate transport via vectoral Co-A coupling) (EC 6.2.1.3), no gene assigned.
- H2O + Phosphatidylglycerol ditetradec-7-enoyl => H+ + tetradecenoate + 1-Acyl-sn-glycero-3-phosphoglycerol tetradec-7-enoyl in the cytosol. Phospholipase A2 (phosphatidylglycerol, n-C14:1) (periplasm) (EC 3.1.1.4), no gene assigned.
- L-Serine + CDP-1,2-ditetradec-7-enoylglycerol => CMP + H+ + phosphatidylserine ditetradec-7-enoyl in the cytosol. Phosphatidylserine syntase (n-C14:1) (EC 2.7.8.8), no gene assigned.
- 2 H+ + phosphatidylserine ditetradec-7-enoyl <=> CO2 + phosphatidylethanolamine ditetradec-7-enoyl in the cytosol. Phosphatidylserine decarboxylase (n-C14:1) (EC 4.1.1.65), no gene assigned.
- H2O + phosphatidylethanolamine ditetradec-7-enoyl => H+ + tetradecenoate + 2-Acyl-sn-glycero-3-phosphoethanolamine tetradec-7-enoyl in the cytosol. Phospholipase A1 (phosphatidylethanolamine, n-C14:1) (periplasm) (EC 3.1.1.32), no gene assigned.
- H2O + phosphatidylethanolamine ditetradec-7-enoyl => H+ + tetradecenoate + 1-Acyl-sn-glycero-3-phosphoethanolamine tetradec-7-enoyl in the cytosol. Phospholipase A2 (phosphatidylethanolamine, n-C14:1) (periplasm) (EC 3.1.1.4), no gene assigned.
- H2O + 1,2-ditetradec-7-enoyl-sn-glycerol 3-phosphate => H+ + tetradecenoate + 2-tetradec-7-enoyl-sn-glycerol 3-phosphate in the cytosol. Phospholipase A1 (phosphatidate, n-C14:1) (periplasm) (EC 3.1.1.32), no gene assigned.
- H2O + 1,2-ditetradec-7-enoyl-sn-glycerol 3-phosphate => H+ + tetradecenoate + 1-tetradec-7-enoyl-sn-glycerol 3-phosphate in the cytosol. Phospholipase A2 (phosphatidate, n-C14:1) (periplasm) (EC 3.1.1.4), no gene assigned.
- Dodecanoyl-ACP + 1-dodecanoyl-sn-glycerol 3-phosphate => ACP + 1,2-didodecanoyl-sn-glycerol 3-phosphate in the cytosol. 1-tetradecanoyl-sn-glycerol 3-phosphate O-acyltransferase (n-C12:0) (EC 2.3.1.51), no gene assigned.
- CTP + 1,2-didodecanoyl-sn-glycerol 3-phosphate <=> PPi + CDP-1,2-didodecanoylglycerol in the cytosol. CDP-diacylglycerol synthetase (n-C12:0) (EC 2.7.7.41), no gene assigned.
- Glycerol-3-phosphate + CDP-1,2-didodecanoylglycerol <=> CMP + Phosphatidylglycerophosphate didodecanoyl in the cytosol. Phosphatidylglycerol synthase (n-C12:0) (EC 2.7.8.5), no gene assigned.
- H2O + Phosphatidylglycerophosphate didodecanoyl => Phosphate + H+ + Phosphatidylglycerol didodecanoyl in the cytosol. phosphatidylglycerol phosphate phosphatase (n-C14:0) (EC 3.1.3.27), no gene assigned.
- H2O + Phosphatidylglycerol didodecanoyl => H+ + ddca + 2-Acyl-sn-glycero-3-phosphoglycerol dodecanoyl in the cytosol. Phospholipase A1 (phosphatidylglycerol, n-C12:0) (periplasm) (EC 3.1.1.32), no gene assigned.
- ATP + CoA + H+ + ddca => PPi + AMP + Lauroyl-CoA in the cytosol. fatty-acid-CoA ligase (dodecanoate transport via vectoral Co-A coupling) (EC 6.2.1.3), no gene assigned.
- H2O + Phosphatidylglycerol didodecanoyl => H+ + ddca + 1-Acyl-sn-glycero-3-phosphoglycerol dodecanoyl in the cytosol. Phospholipase A2 (phosphatidylglycerol, n-C12:0) (periplasm) (EC 3.1.1.4), no gene assigned.
- L-Serine + CDP-1,2-didodecanoylglycerol => CMP + H+ + phosphatidylserine didodecanoyl in the cytosol. Phosphatidylserine syntase (n-C12:0) (EC 2.7.8.8), no gene assigned.
- 2 H+ + phosphatidylserine didodecanoyl <=> CO2 + phosphatidylethanolamine didodecanoyl in the cytosol. Phosphatidylserine decarboxylase (n-C12:0) (EC 4.1.1.65), no gene assigned.
- H2O + phosphatidylethanolamine didodecanoyl => H+ + ddca + 2-Acyl-sn-glycero-3-phosphoethanolamine dodecanoyl in the cytosol. Phospholipase A1 (phosphatidylethanolamine, n-C12:0) (periplasm) (EC 3.1.1.32), no gene assigned.
- H2O + phosphatidylethanolamine didodecanoyl => H+ + ddca + 1-Acyl-sn-glycero-3-phosphoethanolamine dodecanoyl in the cytosol. Phospholipase A2 (phosphatidylethanolamine, n-C12:0) (periplasm) (EC 3.1.1.4), no gene assigned.
- H2O + 1,2-didodecanoyl-sn-glycerol 3-phosphate => H+ + ddca + 2-dodecanoyl-sn-glycerol 3-phosphate in the cytosol. Phospholipase A1 (phosphatidate, n-C12:0) (periplasm) (EC 3.1.1.32), no gene assigned.
- H2O + 1,2-didodecanoyl-sn-glycerol 3-phosphate => H+ + ddca + 1-dodecanoyl-sn-glycerol 3-phosphate in the cytosol. Phospholipase A2 (phosphatidate, n-C12:0) (periplasm) (EC 3.1.1.4), no gene assigned.
- Glycerol-3-phosphate + Myristoyl-ACP => ACP + 1-tetradecanoyl-sn-glycerol 3-phosphate in the cytosol. glycerol-3-phosphate acyltransferase (C14:0) (EC 2.3.1.15), no gene assigned.
- Myristoyl-ACP + 1-tetradecanoyl-sn-glycerol 3-phosphate => ACP + 1,2-ditetradecanoyl-sn-glycerol 3-phosphate in the cytosol. 1-tetradecanoyl-sn-glycerol 3-phosphate O-acyltransferase (n-C14:0) (EC 2.3.1.51), no gene assigned.
- CTP + 1,2-ditetradecanoyl-sn-glycerol 3-phosphate <=> PPi + CDP-1,2-ditetradecanoylglycerol in the cytosol. CDP-diacylglycerol synthetase (n-C14:0) (EC 2.7.7.41), no gene assigned.
- Glycerol-3-phosphate + CDP-1,2-ditetradecanoylglycerol <=> CMP + Phosphatidylglycerophosphate ditetradecanoyl in the cytosol. Phosphatidylglycerol synthase (n-C14:0) (EC 2.7.8.5), no gene assigned.
- H2O + Phosphatidylglycerophosphate ditetradecanoyl => Phosphate + H+ + Phosphatidylglycerol ditetradecanoyl in the cytosol. phosphatidylglycerol phosphate phosphatase (n-C14:0) (EC 3.1.3.27), no gene assigned.
- H2O + Phosphatidylglycerol ditetradecanoyl => H+ + Myristic acid + 2-Acyl-sn-glycero-3-phosphoglycerol tetradecanoyl in the cytosol. Phospholipase A1 (phosphatidylglycerol, n-C14:0) (periplasm) (EC 3.1.1.32), no gene assigned.
- H2O + Phosphatidylglycerol ditetradecanoyl => H+ + Myristic acid + 1-Acyl-sn-glycero-3-phosphoglycerol tetradecanoyl in the cytosol. Phospholipase A2 (phosphatidylglycerol, n-C14:0) (periplasm) (EC 3.1.1.4), no gene assigned.
- L-Serine + CDP-1,2-ditetradecanoylglycerol => CMP + H+ + phosphatidylserine ditetradecanoyl in the cytosol. Phosphatidylserine syntase (n-C14:0) (EC 2.7.8.8), no gene assigned.
- 2 H+ + phosphatidylserine ditetradecanoyl <=> CO2 + phosphatidylethanolamine ditetradecanoyl in the cytosol. Phosphatidylserine decarboxylase (n-C14:0) (EC 4.1.1.65), no gene assigned.
- H2O + phosphatidylethanolamine ditetradecanoyl => H+ + Myristic acid + 2-Acyl-sn-glycero-3-phosphoethanolamine tetradecanoyl in the cytosol. Phospholipase A1 (phosphatidylethanolamine, n-C14:0) (periplasm) (EC 3.1.1.32), no gene assigned.
- H2O + phosphatidylethanolamine ditetradecanoyl => H+ + Myristic acid + 1-Acyl-sn-glycero-3-phosphoethanolamine tetradecanoyl in the cytosol. Phospholipase A2 (phosphatidylethanolamine, n-C14:0) (periplasm) (EC 3.1.1.4), no gene assigned.
- H2O + 1,2-ditetradecanoyl-sn-glycerol 3-phosphate => H+ + Myristic acid + 2-tetradecanoyl-sn-glycerol 3-phosphate in the cytosol. Phospholipase A1 (phosphatidate, n-C14:0) (periplasm) (EC 3.1.1.32), no gene assigned.
- H2O + 1,2-ditetradecanoyl-sn-glycerol 3-phosphate => H+ + Myristic acid + 1-tetradecanoyl-sn-glycerol 3-phosphate in the cytosol. Phospholipase A2 (phosphatidate, n-C14:0) (periplasm) (EC 3.1.1.4), no gene assigned.
- Myristoyl-CoA + 1-tetradecanoyl-sn-glycerol 3-phosphate => CoA + 1,2-ditetradecanoyl-sn-glycerol 3-phosphate in the cytosol. myristoyl-1-acylglycerol-3-phosphate O-acyltransferase (EC 2.3.1.51), no gene assigned.
- Glycerol-3-phosphate + Palmitoyl-ACP => ACP + 1-hexadecanoyl-sn-glycerol 3-phosphate in the cytosol. glycerol-3-phosphate acyltransferase (C16:0) (EC 2.3.1.15), no gene assigned.
- Palmitoyl-ACP + 1-hexadecanoyl-sn-glycerol 3-phosphate => ACP + 1,2-dihexadecanoyl-sn-glycerol 3-phosphate in the cytosol. 1-hexadecanoyl-sn-glycerol 3-phosphate O-acyltransferase (n-C16:0) (EC 2.3.1.51), no gene assigned.
- CTP + 1,2-dihexadecanoyl-sn-glycerol 3-phosphate <=> PPi + CDP-1,2-dihexadecanoylglycerol in the cytosol. CDP-diacylglycerol synthetase (n-C16:0) (EC 2.7.7.41), no gene assigned.
- Glycerol-3-phosphate + CDP-1,2-dihexadecanoylglycerol => CMP + Phosphatidylglycerophosphate dihexadecanoyl in the cytosol. Phosphatidylglycerol synthase (n-C16:0) (EC 2.7.8.5), no gene assigned.
- H2O + Phosphatidylglycerophosphate dihexadecanoyl => Phosphate + H+ + Phosphatidylglycerol dihexadecanoyl in the cytosol. phosphatidylglycerol phosphate phosphatase (n-C16:0) (EC 3.1.3.27), no gene assigned.
- H2O + Phosphatidylglycerol dihexadecanoyl => H+ + Palmitate + 2-Acyl-sn-glycero-3-phosphoglycerol hexadecanoyl in the cytosol. Phospholipase A1 (phosphatidylglycerol, n-C16:0) (periplasm) (EC 3.1.1.32), no gene assigned.
- H2O + Phosphatidylglycerol dihexadecanoyl => H+ + Palmitate + 1-Acyl-sn-glycero-3-phosphoglycerol hexadecanoyl in the cytosol. Phospholipase A2 (phosphatidylglycerol, n-C16:0) (periplasm) (EC 3.1.1.4), no gene assigned.
- L-Serine + CDP-1,2-dihexadecanoylglycerol => CMP + H+ + phosphatidylserine dihexadecanoyl in the cytosol. Phosphatidylserine syntase (n-C16:0) (EC 2.7.8.8), no gene assigned.
- 2 H+ + phosphatidylserine dihexadecanoyl <=> CO2 + phosphatidylethanolamine dihexadecanoyl in the cytosol. Phosphatidylserine decarboxylase (n-C16:0) (EC 4.1.1.65), no gene assigned.
- H2O + phosphatidylethanolamine dihexadecanoyl => H+ + Palmitate + 2-Acyl-sn-glycero-3-phosphoethanolamine (n-C16:0) in the cytosol. Phospholipase A1 (phosphatidylethanolamine, n-C16:0) (periplasm) (EC 3.1.1.32), no gene assigned.
- H2O + phosphatidylethanolamine dihexadecanoyl => H+ + Palmitate + 1-Acyl-sn-glycero-3-phosphoethanolamine hexadecanoyl in the cytosol. Phospholipase A2 (phosphatidylethanolamine, n-C16:0) (periplasm) (EC 3.1.1.4), no gene assigned.
- H2O + 1,2-dihexadecanoyl-sn-glycerol 3-phosphate => H+ + Palmitate + 2-hexadecanoyl-sn-glycerol 3-phosphate in the cytosol. Phospholipase A1 (phosphatidate, n-C16:0) (periplasm) (EC 3.1.1.32), no gene assigned.
- H2O + 1,2-dihexadecanoyl-sn-glycerol 3-phosphate => H+ + Palmitate + 1-hexadecanoyl-sn-glycerol 3-phosphate in the cytosol. Phospholipase A2 (phosphatidate, n-C16:0) (periplasm) (EC 3.1.1.4), no gene assigned.
- Palmitoyl-CoA + 1-hexadecanoyl-sn-glycerol 3-phosphate => CoA + 1,2-dihexadecanoyl-sn-glycerol 3-phosphate in the cytosol. palmitoyl-1-acylglycerol-3-phosphate O-acyltransferase (EC 2.3.1.51), no gene assigned.
- Glycerol-3-phosphate + Hexadecenoyl-ACP => ACP + 1-hexadec-9-enoyl-sn-glycerol 3-phosphate in the cytosol. glycerol-3-phosphate acyltransferase (C16:1) (EC 2.3.1.15), no gene assigned.
- Hexadecenoyl-ACP + 1-hexadec-9-enoyl-sn-glycerol 3-phosphate => ACP + 1,2-dihexadec-9-enoyl-sn-glycerol 3-phosphate in the cytosol. 1-hexadec-7-enoyl-sn-glycerol 3-phosphate O-acyltransferase (n-C16:1) (EC 2.3.1.51), no gene assigned.
- CTP + 1,2-dihexadec-9-enoyl-sn-glycerol 3-phosphate <=> PPi + CDP-1,2-dihexadec-9-enoylglycerol in the cytosol. CDP-diacylglycerol synthetase (n-C16:1) (EC 2.7.7.41), no gene assigned.
- Glycerol-3-phosphate + CDP-1,2-dihexadec-9-enoylglycerol <=> CMP + Phosphatidylglycerophosphate dihexadec-9-enoyl in the cytosol. Phosphatidylglycerol synthase (n-C16:1) (EC 2.7.8.5), no gene assigned.
- H2O + Phosphatidylglycerophosphate dihexadec-9-enoyl => Phosphate + H+ + Phosphatidylglycerol dihexadec-9-enoyl in the cytosol. phosphatidylglycerol phosphate phosphatase (n-C16:1) (EC 3.1.3.27), no gene assigned.
- H2O + Phosphatidylglycerol dihexadec-9-enoyl => H+ + hexadecenoate + 2-Acyl-sn-glycero-3-phosphoglycerol hexadec-9-enoyl in the cytosol. Phospholipase A1 (phosphatidylglycerol, n-C16:1) (periplasm) (EC 3.1.1.32), no gene assigned.
- ATP + CoA + H+ + hexadecenoate => PPi + AMP + Hexadecenoyl-CoA in the cytosol. fatty-acid-CoA ligase (hexadecenoate transport via vectoral Co-A coupling) (EC 6.2.1.3), no gene assigned.
- H2O + Phosphatidylglycerol dihexadec-9-enoyl => H+ + hexadecenoate + 1-Acyl-sn-glycero-3-phosphoglycerol hexadec-9-enoyl in the cytosol. Phospholipase A2 (phosphatidylglycerol, n-C16:1) (periplasm) (EC 3.1.1.4), no gene assigned.
- L-Serine + CDP-1,2-dihexadec-9-enoylglycerol => CMP + H+ + phosphatidylserine dihexadec-9-enoyl in the cytosol. Phosphatidylserine syntase (n-C16:1) (EC 2.7.8.8), no gene assigned.
- 2 H+ + phosphatidylserine dihexadec-9-enoyl <=> CO2 + phosphatidylethanolamine dihexadec-9enoyl in the cytosol. Phosphatidylserine decarboxylase (n-C16:1) (EC 4.1.1.65), no gene assigned.
- H2O + phosphatidylethanolamine dihexadec-9enoyl => H+ + hexadecenoate + 2-Acyl-sn-glycero-3-phosphoethanolamine hexadec-9-enoyl in the cytosol. Phospholipase A1 (phosphatidylethanolamine, n-C16:1) (periplasm) (EC 3.1.1.32), no gene assigned.
- H2O + phosphatidylethanolamine dihexadec-9enoyl => H+ + hexadecenoate + 1-Acyl-sn-glycero-3-phosphoethanolamine hexadec-9-enoyl in the cytosol. Phospholipase A2 (phosphatidylethanolamine, n-C16:1) (periplasm) (EC 3.1.1.4), no gene assigned.
- H2O + 1,2-dihexadec-9-enoyl-sn-glycerol 3-phosphate => H+ + hexadecenoate + 2-hexadec-9-enoyl-sn-glycerol 3-phosphate in the cytosol. Phospholipase A1 (phosphatidate, n-C16:1) (periplasm) (EC 3.1.1.32), no gene assigned.
- H2O + 1,2-dihexadec-9-enoyl-sn-glycerol 3-phosphate => H+ + hexadecenoate + 1-hexadec-9-enoyl-sn-glycerol 3-phosphate in the cytosol. Phospholipase A2 (phosphatidate, n-C16:1) (periplasm) (EC 3.1.1.4), no gene assigned.
- Glycerol-3-phosphate + Octadecanoyl-ACP => ACP + 1-octadecanoyl-sn-glycerol 3-phosphate in the cytosol. glycerol-3-phosphate acyltransferase (C18:0) (EC 2.3.1.15), no gene assigned.
- Glycerol-3-phosphate + Palmitoyl-CoA => CoA + 1-hexadecanoyl-sn-glycerol 3-phosphate in the cytosol. palmitoyl-glycerol-3-phosphate O-acyltransferase (EC 2.3.1.15), no gene assigned.
- Glycerol-3-phosphate + Myristoyl-CoA => CoA + 1-tetradecanoyl-sn-glycerol 3-phosphate in the cytosol. myristoyl-glycerol-3-phosphate O-acyltransferase (EC 2.3.1.15), no gene assigned.
- Glycerol-3-phosphate + fa11coa => CoA + 1-isoheptadecanoyl-sn-glycerol 3-phosphate in the cytosol. isoheptadecanoyl-glycerol-3-phosphate O-acyltransferase (EC 2.3.1.15), no gene assigned.
- fa11coa + 1-isoheptadecanoyl-sn-glycerol 3-phosphate => CoA + 1,2-diisoheptadecanoyl-sn-glycerol 3-phosphate in the cytosol. isoheptadecanoyl-1-acylglycerol-3-phosphate O-acyltransferase (EC 2.3.1.51), no gene assigned.
- CTP + 1,2-diisoheptadecanoyl-sn-glycerol 3-phosphate <=> PPi + CDP-1,2-diisoheptadecanoylglycerol in the cytosol. isoheptadecanoyl-phosphatidate cytidylyltransferase (EC 2.7.7.41), no gene assigned.
- L-Serine + CDP-1,2-diisoheptadecanoylglycerol => CMP + H+ + Diisoheptadecanoylphosphatidylserine in the cytosol. isoheptadecanoyl-CDPdiacylglycerol-serine O-phosphatidyltransferase (EC 2.7.8.8), no gene assigned.
- Glycerol-3-phosphate + CDP-1,2-diisoheptadecanoylglycerol => CMP + Diisoheptadecanoylphosphatidylglycerophosphate in the cytosol. isoheptadecanoyl-CDPdiacylglycerol:sn-glycerol-3-phosphate 3-phosphatidyltransferase (EC 2.7.8.5), no gene assigned.
- H2O + Diisoheptadecanoylphosphatidylglycerophosphate => Phosphate + H+ + Diisoheptadecanoylphosphatidylglycerol in the cytosol. isoheptadecanoyl-Phosphatidylglycerophosphate phosphohydrolase (EC 3.1.3.27), no gene assigned.
- Glycerol-3-phosphate + fa12coa => CoA + 1-anteisoheptadecanoyl-sn-glycerol 3-phosphate in the cytosol. anteisoheptadecanoyl-glycerol-3-phosphate O-acyltransferase (EC 2.3.1.15), no gene assigned.
- fa12coa + 1-anteisoheptadecanoyl-sn-glycerol 3-phosphate => CoA + 1,2-dianteisoheptadecanoyl-sn-glycerol 3-phosphate in the cytosol. anteisoheptadecanoyl-1-acylglycerol-3-phosphate O-acyltransferase (EC 2.3.1.51), no gene assigned.
- CTP + 1,2-dianteisoheptadecanoyl-sn-glycerol 3-phosphate <=> PPi + CDP-1,2-dianteisoheptadecanoylglycerol in the cytosol. anteisoheptadecanoyl-phosphatidate cytidylyltransferase (EC 2.7.7.41), no gene assigned.
- L-Serine + CDP-1,2-dianteisoheptadecanoylglycerol => CMP + H+ + Dianteisoheptadecanoylphosphatidylserine in the cytosol. anteisoheptadecanoyl-CDPdiacylglycerol-serine O-phosphatidyltransferase (EC 2.7.8.8), no gene assigned.
- Glycerol-3-phosphate + CDP-1,2-dianteisoheptadecanoylglycerol => CMP + Dianteisoheptadecanoylphosphatidylglycerophosphate in the cytosol. anteisoheptadecanoyl-CDPdiacylglycerol:sn-glycerol-3-phosphate 3-phosphatidyltransferase (EC 2.7.8.5), no gene assigned.
- H2O + Dianteisoheptadecanoylphosphatidylglycerophosphate => Phosphate + H+ + Dianteisoheptadecanoylphosphatidylglycerol in the cytosol. anteisoheptadecanoyl-Phosphatidylglycerophosphate phosphohydrolase (EC 3.1.3.27), no gene assigned.
- Glycerol-3-phosphate + fa1coa => CoA + 1-isotetradecanoyl-sn-glycerol 3-phosphate in the cytosol. isotetradecanoyl-glycerol-3-phosphate O-acyltransferase (EC 2.3.1.15), no gene assigned.
- fa1coa + 1-isotetradecanoyl-sn-glycerol 3-phosphate => CoA + 1,2-diisotetradecanoyl-sn-glycerol 3-phosphate in the cytosol. isotetradecanoyl-1-acylglycerol-3-phosphate O-acyltransferase (EC 2.3.1.51), no gene assigned.
- CTP + 1,2-diisotetradecanoyl-sn-glycerol 3-phosphate <=> PPi + CDP-1,2-diisotetradecanoylglycerol in the cytosol. isotetradecanoyl-phosphatidate cytidylyltransferase (EC 2.7.7.41), no gene assigned.
- L-Serine + CDP-1,2-diisotetradecanoylglycerol => CMP + H+ + Diisotetradecanoylphosphatidylserine in the cytosol. isotetradecanoyl-CDPdiacylglycerol-serine O-phosphatidyltransferase (EC 2.7.8.8), no gene assigned.
- Glycerol-3-phosphate + CDP-1,2-diisotetradecanoylglycerol => CMP + Diisotetradecanoylphosphatidylglycerophosphate in the cytosol. isotetradecanoyl-CDPdiacylglycerol:sn-glycerol-3-phosphate 3-phosphatidyltransferase (EC 2.7.8.5), no gene assigned.
- H2O + Diisotetradecanoylphosphatidylglycerophosphate => Phosphate + H+ + Diisotetradecanoylphosphatidylglycerol in the cytosol. isotetradecanoyl-Phosphatidylglycerophosphate phosphohydrolase (EC 3.1.3.27), no gene assigned.
- Glycerol-3-phosphate + fa3coa => CoA + 1-isopentadecanoyl-sn-glycerol 3-phosphate in the cytosol. isopentadecanoyl-glycerol-3-phosphate O-acyltransferase (EC 2.3.1.15), no gene assigned.